Pathway: One carbon pool by folate - Humibacter ginsenosidimutans
KEGG pathway huw00670
Organism: Humibacter ginsenosidimutans (Prokaryotes > Bacteria > Actinomycetota > Humibacter)
Projected from a reference pathway through KEGG orthologs, so not all of it need apply to this organism.
Only part of this genome's gene assignments is listed here.
Class: Metabolism > Metabolism of cofactors and vitamins

## Methionine degradation (module M00035, complete in this genome)
(1) L-Methionine => S-Adenosyl-L-methionine. Orthophosphate + Diphosphate + S-Adenosyl-L-methionine <=> ATP + L-Methionine + H2O (R00177, EC 2.5.1.6). Catalysed by S-adenosylmethionine synthetase: FPZ11_02600.
(2) S-Adenosyl-L-methionine => S-Adenosyl-L-homocysteine. S-Adenosyl-L-methionine + DNA cytosine <=> S-Adenosyl-L-homocysteine + 5-Methylcytosine in DNA (R04858, EC 2.1.1.37). Catalysed by DNA (cytosine-5)-methyltransferase 1: FPZ11_07775, FPZ11_07785.
(3) S-Adenosyl-L-homocysteine => L-Homocysteine. S-Adenosyl-L-homocysteine + H2O <=> Adenosine + L-Homocysteine (R00192, EC 3.13.2.1). Catalysed by adenosylhomocysteinase: FPZ11_05790, FPZ11_18430.
(4) L-Serine + L-Homocysteine => L-Cystathionine. L-Serine + L-Homocysteine <=> L-Cystathionine + H2O (R01290, EC 4.2.1.22). Catalysed by cystathionine beta-synthase: FPZ11_11440, FPZ11_16835.

## C1-unit interconversion, prokaryotes (module M00140, partly present)
(1) Tetrahydrofolate <=> 5,10-Methylenetetrahydrofolate. 5,10-Methylenetetrahydrofolate + Glycine + H2O <=> Tetrahydrofolate + L-Serine (R00945, EC 2.1.2.1). Catalysed by glycine hydroxymethyltransferase: FPZ11_08640.
(2) 5,10-Methylenetetrahydrofolate <=> 5,10-Methenyltetrahydrofolate. 5,10-Methylenetetrahydrofolate + NADP+ <=> 5,10-Methenyltetrahydrofolate + NADPH (R01220, EC 1.5.1.5). Catalysed by methylenetetrahydrofolate dehydrogenase (NADP+) / methenyltetrahydrofolate cyclohydrolase: FPZ11_08635.
(3) 5,10-Methenyltetrahydrofolate <=> 10-Formyltetrahydrofolate. 5,10-Methenyltetrahydrofolate + H2O <=> 10-Formyltetrahydrofolate + H+ (R01655, EC 3.5.4.9). Catalysed by methylenetetrahydrofolate dehydrogenase (NADP+) / methenyltetrahydrofolate cyclohydrolase: FPZ11_08635.
(4) 10-Formyltetrahydrofolate <=> Tetrahydrofolate. Reaction R00943.

## Further reactions
5,10-Methylenetetrahydrofolate <=> Dihydrofolate. dUMP + 5,10-Methylenetetrahydrofolate <=> Dihydrofolate + dTMP (R02101, EC 2.1.1.45). Catalysed by thymidylate synthase: FPZ11_03105.
Dihydrofolate <=> Tetrahydrofolate. Tetrahydrofolate + NAD+ <=> Dihydrofolate + NADH + H+ (R00936, EC 1.5.1.3). Catalysed by dihydrofolate reductase: FPZ11_03110.
Dihydrofolate <=> Tetrahydrofolate. Tetrahydrofolate + NADP+ <=> Dihydrofolate + NADPH + H+ (R00939, EC 1.5.1.3). Catalysed by dihydrofolate reductase: FPZ11_03110.
5,10-Methylenetetrahydrofolate <=> Tetrahydrofolate. 5,10-Methylenetetrahydrofolate + dUMP + NADPH + H+ <=> Tetrahydrofolate + dTMP + NADP+ (R06613, EC 2.1.1.148). Catalysed by thymidylate synthase (FAD): FPZ11_15700.
5,10-Methylenetetrahydrofolate => 5-Methyltetrahydrofolate. 5-Methyltetrahydrofolate + NAD+ <=> 5,10-Methylenetetrahydrofolate + NADH + H+ (R07168, EC 1.5.1.54). Catalysed by methylenetetrahydrofolate reductase (NADH): FPZ11_00715.
5,10-Methenyltetrahydrofolate => Tetrahydrofolate. 5'-Phosphoribosylglycinamide + 5,10-Methenyltetrahydrofolate + H2O <=> 5'-Phosphoribosyl-N-formylglycinamide + Tetrahydrofolate (R04326, EC 2.1.2.2). Catalysed by phosphoribosylglycinamide formyltransferase 1: FPZ11_08975.
10-Formyltetrahydrofolate <=> Tetrahydrofolate. 10-Formyltetrahydrofolate + 5'-Phosphoribosylglycinamide <=> Tetrahydrofolate + 5'-Phosphoribosyl-N-formylglycinamide (R04325, EC 2.1.2.2). Catalysed by phosphoribosylglycinamide formyltransferase 1: FPZ11_08975.
10-Formyltetrahydrofolate <=> Tetrahydrofolate. 10-Formyltetrahydrofolate + 1-(5'-Phosphoribosyl)-5-amino-4-imidazolecarboxamide <=> Tetrahydrofolate + 1-(5'-Phosphoribosyl)-5-formamido-4-imidazolecarboxamide (R04560, EC 2.1.2.3). Catalysed by phosphoribosylaminoimidazolecarboxamide formyltransferase / IMP cyclohydrolase: purH (FPZ11_08970).
Folate => Tetrahydrofolate. Tetrahydrofolate + 2 NAD+ <=> Folate + 2 NADH + 2 H+ (R00937, EC 1.5.1.3). Catalysed by dihydrofolate reductase: FPZ11_03110.
Folate => Tetrahydrofolate. Tetrahydrofolate + 2 NADP+ <=> Folate + 2 NADPH + 2 H+ (R00940, EC 1.5.1.3). Catalysed by dihydrofolate reductase: FPZ11_03110.
Folate <=> Dihydrofolate. Dihydrofolate + NAD+ <=> Folate + NADH + H+ (R02235, EC 1.5.1.3). Catalysed by dihydrofolate reductase: FPZ11_03110.
Folate <=> Dihydrofolate. Dihydrofolate + NADP+ <=> Folate + NADPH + H+ (R02236, EC 1.5.1.3). Catalysed by dihydrofolate reductase: FPZ11_03110.

## Other genes on the map
gcvP (FPZ11_06070): aminomethyl-transferring glycine dehydrogenase [K00281; EC 1.4.4.2]
lpdA (FPZ11_03015): dihydrolipoyl dehydrogenase [K00382; EC 1.8.1.4]
lpdA (FPZ11_06570): dihydrolipoyl dehydrogenase [K00382; EC 1.8.1.4]
gcvH (FPZ11_06075): glycine cleavage system H protein [K02437]

## Modules complete in this genome
Methionine degradation (M00035)
